FAD biosynthesis in Noviherbaspirillum cavernae

Class: Cofactor biosynthesis. Proteins placed by automatic annotation (unreviewed entries).

Sub-pathway: FAD from FMN
Step 1 of 1: FAD synthase (EC 2.7.7.2); riboflavin kinase (EC 2.7.1.26). Genes: D3870_05615 (A0A418WZE1)
  FMN + ATP + H(+) = FAD + diphosphate [RHEA:17237]
  riboflavin + ATP = FMN + ADP + H(+) [RHEA:14357]
